Organism: Alteraurantiacibacter buctensis. Proteins placed by automatic annotation (unreviewed entries).

Sub-pathway: thiamine phosphate from 4-amino-2-methyl-5-diphosphomethylpyrimidine and 4-methyl-5-(2-phosphoethyl)-thiazole
Step 1 of 1: thiamine phosphate synthase (EC 2.5.1.3). Genes: thiE (GRI99_08330, A0A844YZY3)
  2-(2-carboxy-4-methylthiazol-5-yl)ethyl phosphate + 4-amino-2-methyl-5-(diphosphooxymethyl)pyrimidine + 2 H(+) = thiamine phosphate + CO2 + diphosphate [RHEA:47848]
  4-methyl-5-(2-phosphooxyethyl)-thiazole + 4-amino-2-methyl-5-(diphosphooxymethyl)pyrimidine + H(+) = thiamine phosphate + diphosphate [RHEA:22328]
  2-[(2R,5Z)-2-carboxy-4-methylthiazol-5(2H)-ylidene]ethyl phosphate + 4-amino-2-methyl-5-(diphosphooxymethyl)pyrimidine + 2 H(+) = thiamine phosphate + CO2 + diphosphate [RHEA:47844]

Sub-pathway: thiamine diphosphate from thiamine phosphate
Step 1 of 1: thiamine-phosphate kinase (EC 2.7.4.16). Genes: thiL (GRI99_13735, A0A844YYR2)
  thiamine phosphate + ATP = thiamine diphosphate + ADP [RHEA:15913]

Not placed at a step:
Member: phosphomethylpyrimidine synthase (EC 4.1.99.17). Genes: thiC (GRI99_15985, A0A844YZZ0)
  5-amino-1-(5-phospho-beta-D-ribosyl)imidazole + S-adenosyl-L-methionine = 4-amino-2-methyl-5-(phosphooxymethyl)pyrimidine + CO + 5'-deoxyadenosine + formate + L-methionine + 3 H(+) [RHEA:24840]
Member: thiazole synthase (EC 2.8.1.10). Genes: thiG (GRI99_02415, A0A844YVI5)
  [ThiS sulfur-carrier protein]-C-terminal-Gly-aminoethanethioate + 2-iminoacetate + 1-deoxy-D-xylulose 5-phosphate = [ThiS sulfur-carrier protein]-C-terminal Gly-Gly + 2-[(2R,5Z)-2-carboxy-4-methylthiazol-5(2H)-ylidene]ethyl phosphate + 2 H2O + H(+) [RHEA:26297]
Other members. Genes: thiD (GRI99_17095, A0A844Z6B7)

Pathway: thiamine diphosphate biosynthesis (cofactor biosynthesis) in Alteraurantiacibacter buctensis.
